A KEGG organism pathway
Organism: Liberibacter crescens (Prokaryotes > Bacteria > Alphaproteobacteria > Liberibacter)
Derived from the reference map by orthology, which does not show that the pathway is active here.

Interactions and regulation (reference wiring, genes placed by orthology):
- Key: -> activation, -| inhibition, => induced expression, =| repressed expression, --- binding, -+- dissociation, ..> indirect effect, -/- lost interaction, ... state change.
- B488_03730 [prtC] -| LL-37
- B488_09860 [acrA] --- B488_09870 [acrB]
- B488_00500 [lpxA] -> KDO2-lipid A

Genes:
- B488_06610: Phosphoethanolamine transferase EptA [K03760; EC 2.7.8.43]
- B488_03730: Secreted protease B precursor ProB [K01406; EC 3.4.24.40]
- B488_00740: N-acetylmuramoyl-L-alanine amidase [K01448; EC 3.5.1.28]
- B488_12490: HtrA protease/chaperone protein [K04771; EC 3.4.21.107]
- B488_09860: putative protein secretion protein, HlyD family [K03585]
- B488_09870: RND efflux system, inner membrane transporter CmeB [K18138]
- B488_00500: Acyl-(acyl-carrier-protein)--UDP-N-acetylglucosamine O-acyltransferase [K00677; EC 2.3.1.129]

This pathway is Cationic antimicrobial peptide (CAMP) resistance - Liberibacter crescens.
KEGG pathway lcc01503
Class: Human Diseases > Drug resistance: antimicrobial

Cationic antimicrobial peptides (CAMPs) play an important role in host defense against microbial infection and are key components of the innate immune response. These are found among all classes of life ranging from prokaryotes to humans. In addition to the natural peptides, thousands of synthetic variants have been produced. CAMPs weaken the integrity of the bacterial inner and outer membranes and subsequently kill bacterial cells. On the other hand, bacteria have developed a number of mechanisms against CAMPs. These resistance mechanisms include decreased affinity to CAMPs by substitution of anionic cell surface constituents with cationic molecules; biosynthesis and crosslinking of cell envelope components; external trapping mechanisms that bind or neutralize the CAMPs by direct secretion of proteins, or the release of CAMPs binding molecules from the host cell surface; membrane efflux pumps; and production of peptidases.
